Organism: Sordaria macrospora k-hell. Proteins placed by automatic annotation (unreviewed entries).

Member: sulfate adenylyltransferase (EC 2.7.7.4); adenylyl-sulfate kinase (EC 2.7.1.25). Genes: MET3 (SMAC_05429, F7VSX2)
  sulfate + ATP + H(+) = adenosine 5'-phosphosulfate + diphosphate [RHEA:18133]
  adenosine 5'-phosphosulfate + ATP = 3'-phosphoadenylyl sulfate + ADP + H(+) [RHEA:24152]

Pathway: sulfate assimilation (sulfur metabolism) in Sordaria macrospora k-hell.
